EMBL GEMs Acidiphilium multivorum AIU301: Central Metabolism
Organism: Acidiphilium multivorum AIU301
6 reactions and 11 genes.
The model file names no subsystems; reactions are grouped by the subsystem or pathway that their identifiers have in BiGG, VMH, KEGG or MetaCyc, so a group may be only a fragment of its pathway.

1. Glycerol-3-phosphate dehydrogenase (FAD), EC 1.1.99.5
   FAD + Glycerol 3-phosphate => Dihydroxyacetone phosphate + FADH2  (cytosol)
   Genes: WP_013640889.1

2. Gamma-hydroxybutyrate dehydrogenase (NADPH), EC 1.1.1.-, 1.1.1.
   H+ + NADPH + Succinic semialdehyde <=> Gamma-hydroxybutyrate + NADP+  (cytosol)
   Genes: WP_007421551.1

3. Inositol 2-dehydrogenase, EC 1.1.1.18
   Myo-Inositol + NAD+ => H+ + NADH + 2-Inosose  (cytosol)
   Genes: WP_007421623.1 or WP_013634931.1 or WP_013634943.1

4. 3-oxoacid CoA-transferase (Succinyl-CoA: acetoacetate), EC 2.8.3.5
   Acetoacetate + Succinyl-CoA => Acetoacetyl-CoA + Succinate  (cytosol)
   Genes: WP_007422199.1 or WP_012039915.1 or (WP_007422199.1 and WP_012039915.1)

5. Pyruvate,phosphate dikinase., EC 2.7.9.1
   ATP + Phosphate + Pyruvate => AMP + H+ + Phosphoenolpyruvate + Diphosphate  (cytosol)
   Genes: WP_013640587.1

6. Ribulose-bisphosphate carboxylase, EC 4.1.1.39
   CO2 + H2O + D-Ribulose 1,5-bisphosphate => 2 3-Phospho-D-glycerate + 2 H+  (cytosol)
   Genes: WP_013639643.1 or (WP_007422834.1 and WP_013639783.1)